Organism: Gossypium hirsutum
Source: MapMan bin assignment (PLAZA 5.0)

Genes assigned to this bin (4):
Gohir.D07G226300, Gohir.A07G219400, Gohir.A09G026100, Gohir.D09G025500

MapMan bin: Photosynthesis > photophosphorylation > photosystem II > repair and reassembly cycle > assembly factor (CYP38)
Identifier: 1.1.1.4.8
Parent bin: Photosynthesis > photophosphorylation > photosystem II > repair and reassembly cycle
